# Photosynthesis > photophosphorylation > photosystem II > assembly > HCF244-OHP assembly factor complex > scaffold component HCF244

Organism: Davidia involucrata
Source: MapMan bin assignment (PLAZA 5.0)

Genes assigned to this bin (1):
- Dinv41889

Identifier: 1.1.1.3.7.1
Parent bin: Photosynthesis > photophosphorylation > photosystem II > assembly > HCF244-OHP assembly factor complex
